RNA polymerase in Candidatus Pseudothioglobus singularis PS1

Genome GCF_001281385.1 (Gammaproteobacteria); 5 of 16 orthologous groups present.

- RpoA, DNA-directed RNA polymerase, alpha subunit/40 kD subunit (COG0202): W908_RS01485 (WP_020025163.1, 326 aa)
- RpoB, DNA-directed RNA polymerase, beta subunit/140 kD subunit (COG0085): W908_RS02260 (WP_053819743.1, 1360 aa)
- RpoC, DNA-directed RNA polymerase, beta' subunit/160 kD subunit (COG0086): W908_RS02265 (WP_053819744.1, 1395 aa)
- RpoD, DNA-directed RNA polymerase, sigma subunit (sigma70/sigma32) (COG0568): W908_RS00760 (WP_053819552.1, 622 aa), W908_RS04165 (WP_053820050.1, 275 aa)
- RpoZ, DNA-directed RNA polymerase, subunit K/omega (COG1758): W908_RS02985 (WP_053819865.1, 114 aa)
Not found in this genome: RpoE (COG1595), RpoE (COG3343), RpoEps (COG5503), RpoF (COG1460), RpoN (COG1508), FliA (COG1191), RPB5 (COG2012), RPB7 (COG1095), RPB9 (COG1594), RPB11 (COG1761), RPC10 (COG1996)
